Pathway: Phosphonate and phosphinate metabolism - Acidovorax radicis
KEGG pathway arad00440
Organism: Acidovorax radicis (Prokaryotes > Bacteria > Betaproteobacteria > Acidovorax)
Genes are placed on KEGG's reference pathway by orthology. The organism may not use every step.
Class: Metabolism > Metabolism of other amino acids

[Reactions]
* Methylphosphonate => alpha-D-Ribose 1-methylphosphonate 5-triphosphate. ATP + Methylphosphonate <=> alpha-D-Ribose 1-methylphosphonate 5-triphosphate + Adenine (R10185, EC 2.7.8.37). Catalysed by alpha-D-ribose 1-methylphosphonate 5-triphosphate synthase subunit PhnL: phnL (KI609_02610); alpha-D-ribose 1-methylphosphonate 5-triphosphate synthase subunit PhnI: KI609_02590; alpha-D-ribose 1-methylphosphonate 5-triphosphate synthase subunit PhnH: phnH (KI609_02585); alpha-D-ribose 1-methylphosphonate 5-triphosphate synthase subunit PhnG: phnG (KI609_02580).
* alpha-D-Ribose 1-methylphosphonate 5-triphosphate => alpha-D-Ribose 1-methylphosphonate 5-phosphate. alpha-D-Ribose 1-methylphosphonate 5-triphosphate + H2O <=> alpha-D-Ribose 1-methylphosphonate 5-phosphate + Diphosphate (R10186, EC 3.6.1.63). Catalysed by alpha-D-ribose 1-methylphosphonate 5-triphosphate diphosphatase: KI609_02615.
* alpha-D-Ribose 1-methylphosphonate 5-phosphate => Methane + alpha-D-Ribose 1,2-cyclic phosphate 5-phosphate. alpha-D-Ribose 1-methylphosphonate 5-phosphate + S-Adenosyl-L-methionine + Reduced acceptor <=> alpha-D-Ribose 1,2-cyclic phosphate 5-phosphate + Methane + L-Methionine + 5'-Deoxyadenosine + Acceptor (R10204, EC 4.7.1.1). Catalysed by alpha-D-ribose 1-methylphosphonate 5-phosphate C-P lyase: KI609_02595.
